MapMan bin: RNA biosynthesis > transcriptional regulation > transcription factor (MADS/AGL)
Species: Avicennia marina
Database: MapMan bin assignment (PLAZA 5.0)
Identifier: 15.5.14
Parent bin: RNA biosynthesis > transcriptional regulation

Genes assigned to this bin (62):
- MSTRG.8779
- MSTRG.2294
- MSTRG.15056
- MSTRG.11329
- MSTRG.1048
- MSTRG.13458
- MSTRG.1575
- MSTRG.1813
- MSTRG.22439
- MSTRG.13809
- MSTRG.6418
- MSTRG.28049
- MSTRG.22899
- MSTRG.1230
- MSTRG.14749
- MSTRG.25848
- MSTRG.4879
- MSTRG.25216
- MSTRG.13808
- MSTRG.772
- MSTRG.14297
- MSTRG.27149
- MSTRG.8017
- MSTRG.27820
- MSTRG.20258
- MSTRG.19853
- MSTRG.16618
- MSTRG.3735
- MSTRG.23858
- MSTRG.5200
- MSTRG.6758
- MSTRG.24268
- MSTRG.16626
- MSTRG.2976
- MSTRG.2293
- MSTRG.1905
- MSTRG.17222
- MSTRG.489
- MSTRG.16616
- MSTRG.8016
- MSTRG.3372
- MSTRG.25475
- MSTRG.8432
- MSTRG.9588
- MSTRG.5292
- MSTRG.7731
- MSTRG.4607
- MSTRG.17220
- MSTRG.5284
- MSTRG.7446
- MSTRG.20780
- MSTRG.14156
- MSTRG.22181
- MSTRG.23376
- MSTRG.12031
- MSTRG.5045
- MSTRG.7730
- MSTRG.1573
- MSTRG.113
- MSTRG.20778
- MSTRG.4491
- MSTRG.490
